Pathway: Phenylalanine metabolism - Bombus terrestris (buff-tailed bumblebee)
KEGG pathway bter00360
Organism: Bombus terrestris (buff-tailed bumblebee) (Eukaryotes > Animals > Insects > Hymenoptera)
Genes are placed on KEGG's reference pathway by orthology. The organism may not use every step.
Class: Metabolism > Amino acid metabolism

[Reactions]
Phenylpyruvate <=> L-Phenylalanine. L-Phenylalanine + 2-Oxoglutarate <=> Phenylpyruvate + L-Glutamate (R00694, EC 2.6.1.1, 2.6.1.5). Catalysed by tyrosine aminotransferase: Tat (100647939); aspartate aminotransferase, cytoplasmic: Got1 (100649476); aspartate aminotransferase, mitochondrial: Got2 (100648774).
Phenylpyruvate => 2-Hydroxyphenylacetate. Phenylpyruvate + Oxygen <=> 2-Hydroxyphenylacetate + CO2 (R01372, EC 1.13.11.27). Catalysed by 4-hydroxyphenylpyruvate dioxygenase: Hpd (100646582).
L-Phenylalanine => Phenethylamine. L-Phenylalanine <=> Phenethylamine + CO2 (R00699, EC 4.1.1.28). Catalysed by aromatic-L-amino-acid/L-tryptophan decarboxylase: Ddc (100648688), 100648451.
Phenethylamine <=> Phenylacetaldehyde. Phenethylamine + Oxygen + H2O <=> Phenylacetaldehyde + Ammonia + Hydrogen peroxide (R02613, EC 1.4.3.4). Catalysed by monoamine oxidase: 105666363.
L-Phenylalanine => L-Tyrosine. Tetrahydrobiopterin + L-Phenylalanine + Oxygen <=> Dihydrobiopterin + L-Tyrosine + H2O (R01795, EC 1.14.16.1). Catalysed by phenylalanine-4-hydroxylase: Hn (100650566).
